phosphatidate biosynthesis (yeast)

Organism: Sorghum bicolor
Source: SorghumBicolorCyc table of 20230103 (computationally predicted pathway/genome database)

Steps:
1. glycerone phosphate + oleoyl-CoA => 1-oleoyl-2-lyso-glycerone phosphate + coenzyme A (EC 2.3.1.42; RXN-15044)
   no enzyme is linked to this step in the database
2. 1-oleoyl-2-lyso-glycerone phosphate + NADPH + H+ => 1-oleoyl-sn-glycerol 3-phosphate + NADP+ (EC 1.1.1.101; RXN-15046)
   enzyme: 1-acyl dihydroxyacetone phosphate reductase, encoded by Sobic.008G187200
   follows step 4
3. 1-oleoyl-sn-glycerol 3-phosphate + oleoyl-CoA => bisoleoyl phosphatidate + coenzyme A (EC 2.3.1.51; RXN-15043)
   enzyme: 1-acylglycerol-3-phosphate O-acyltransferase, encoded by Sobic.002G267500, Sobic.006G221500, Sobic.001G206000, Sobic.008G112100, Sobic.005G197100, Sobic.009G015800, Sobic.009G188900, Sobic.003G317500
   follows step 4
4. sn-glycerol 3-phosphate + oleoyl-CoA => 1-oleoyl-sn-glycerol 3-phosphate + coenzyme A (EC 2.3.1.15; RXN-15045)
   enzyme: glycerol-3-phosphate 1-O-acyltransferase, encoded by Sobic.002G325300, Sobic.006G041266, Sobic.001G493300, Sobic.001G026100, Sobic.001G283700, Sobic.001G250200, Sobic.001G099300, Sobic.008G130800, Sobic.005G214400, Sobic.009G202600, Sobic.009G162000, Sobic.009G157000, Sobic.003G114200, Sobic.003G360700, Sobic.003G229700, Sobic.003G142500
   follows step 5
5. glycerone phosphate + NADH + H+ => sn-glycerol 3-phosphate + NAD+ (EC 1.1.1.8; 1.1.1.8-RXN)
   enzyme: glycerol 3-phosphate dehydrogenase, encoded by Sobic.003G326800, Sobic.003G420800, Sobic.003G443400, Sobic.009G183300, Sobic.007G223801, Sobic.001G247500, Sobic.002G081500

Genes (32): Sobic.008G187200, Sobic.002G267500, Sobic.006G221500, Sobic.001G206000, Sobic.008G112100, Sobic.005G197100, Sobic.009G015800, Sobic.009G188900, Sobic.003G317500, Sobic.002G325300, Sobic.006G041266, Sobic.001G493300, Sobic.001G026100, Sobic.001G283700, Sobic.001G250200, Sobic.001G099300, Sobic.008G130800, Sobic.005G214400, Sobic.009G202600, Sobic.009G162000, Sobic.009G157000, Sobic.003G114200, Sobic.003G360700, Sobic.003G229700, Sobic.003G142500, Sobic.003G326800, Sobic.003G420800, Sobic.003G443400, Sobic.009G183300, Sobic.007G223801, Sobic.001G247500, Sobic.002G081500

Identifier: PWY-7411
Pathway class: Phospholipid Biosynthesis
Linked pathways: glycerone phosphate -> glycolysis; bisoleoyl phosphatidate -> phospholipid remodeling (phosphatidate) -> diacylglycerol and triacylglycerol biosynthesis -> CDP-diacylglycerol biosynthesis I
Evidence in the reference record: experimental
References: PMID 22910056, 21275641, 9370313, 10617610, 11544256, 1499720, 19150427, 2542283, 9401016, 10049376, 20332534, 16135509, 16267052, 20016004, 8408076, 1767529, 22090344

Summary (from the reference record of this pathway):
Phosphatidate (PA) is a central metabolite for the biosynthesis of triacylglycerols and major phospholipids such as phosphatidylcholine (PC), phosphatidylethanolamine (PE), phosphatidylserine (PS) and phosphatidylinositol (PI), the latter being synthesized through the metabolization of PA via the CDP-diacylglycerol pathway (see CDP-diacylglycerol biosynthesis I) [PMID 20332534]. Phosphatidate is known to be synthesized in yeast [PMID 10049376, 9401016] and mammals [PMID 9370313] by two pathways, one pathway takes the route via sn-glycerol 3-phosphate (G3P) (see phosphatidate biosynthesis II (the glycerol-3-phosphate pathway)) and the other pathway produces phosphatidate through glycerone phosphate (DHAP) (see phosphatidate biosynthesis I (the dihydroxyacetone pathway)). 

The impact of phosphatidate on the regulation of phospholipid biosynthesis has been under investigation for some time. It could be demonstrated that the transcriptional regulation of gene expression in Saccharomyces cerevisiae is subject to the content of phosphatidate in the cell which controls the biochemistry of enzymes active in the synthesis of phospholipids [PMID 21275641]. The formation of diacylglycerol (DAG), a precursor for triacylglycerol (TAG) and phospholipid biosynthesis, is catalyzed both by the triacylglycerol lipase TGL4 [PMID 16135509] and phosphatidate phosphatase PAH1 [PMID 2542283], the former catalyzing the degradation of TAG and the latter forming DAG by dephosphorylation of phosphatidate (PA). Both enzymes are regulated in their activity through a cyclin-dependent kinase (CDK1/CDC28) which phosphorylates both enzymes resulting in the activation of TGL4 and inactivation of PAH1 indicating their control of the flux in the DAG/TAG pathway, the gateway to phospholipids synthesis [PMID 19150427, 22910056]. 

In the G3P pathway glycerone phosphate is reduced to sn-glycerol 3-phosphate which is catalyzed by the NAD-dependent glycerol-3-phosphate dehydrogenase encoded in yeast by GPD1 [PMID 1499720]. Glycerol-3-phosphate is then the substrate for the two enzymes expressing dual glycerol-3-phosphate O-acyltransferase/dihydroxyacetone phosphate acyltransferase activity, i.e. SCT1p and GPT2p [PMID 11544256] which results in the formation of an lyso-phosphatidate. In the DHAP branch the latter enzymes also catalyze the esterification of glycerone phosphate with a fatty acid forming a lyso-glycerone phosphate which is subsequently reduced by the 1-acyl dihydroxyacetone phosphate reductase encoded by AYR1 [PMID 10617610] yielding the corresponding lyso-phosphatidate. In the last step of the pathway lyso-phosphatidate undergoes another acylation which forms the key product for phospholipid biosynthesis, i.e. phosphatidate. Because of the central metabolic position of phosphatidate it is not unexpected that many of the lyso-phospholipid acyltransferases accept lyso-phosphatidate, e.g. 1-oleoyl-sn-glycerol 3-phosphate as substrate and re-esterify it to the corresponding phosphatidate molecular species, e.g. bisoleoyl phosphatidate with varying efficiency. Besides the triacylglycerol lipases TGL4p [PMID 16135509, 16267052, 20332534] and TGL5p [PMID 16135509, 20016004] which also demonstrated oleoyl-CoA:lysophosphatidate acyltransferase (LPAT) activity the major LPATs in Saccharomyces cerevisiae are SLC1p [PMID 8408076, 1767529] and LOA1p [PMID 22090344] which have both a dual location at the endoplasmatic reticulum and lipid droplets in the yeast cell.
